Pyridoxine 5'-phosphate biosynthesis in Seonamhaeicola marinus

Class: Cofactor biosynthesis. Proteins placed by automatic annotation (unreviewed entries).

Sub-pathway: pyridoxine 5'-phosphate from D-erythrose 4-phosphate
Step 3 of 5: phosphoserine transaminase (EC 2.6.1.52). Genes: serC (FUA24_18290, A0A5D0HJR0)
  O-phospho-L-serine + 2-oxoglutarate = 3-phosphooxypyruvate + L-glutamate [RHEA:14329]
  4-(phosphooxy)-L-threonine + 2-oxoglutarate = (R)-3-hydroxy-2-oxo-4-phosphooxybutanoate + L-glutamate [RHEA:16573]
Step 5 of 5: pyridoxine 5'-phosphate synthase (EC 2.6.99.2). Genes: pdxJ (FUA24_14840, A0A5D0HYM8)
  3-amino-2-oxopropyl phosphate + 1-deoxy-D-xylulose 5-phosphate = pyridoxine 5'-phosphate + phosphate + 2 H2O + H(+) [RHEA:15265]
